(S)-3-hydroxy-3-methylglutaryl-CoA degradation in Fusarium napiforme

Class: Metabolic intermediate metabolism. Proteins placed by automatic annotation (unreviewed entries).

Sub-pathway: acetoacetate from (S)-3-hydroxy-3-methylglutaryl-CoA
Step 1 of 1: hydroxymethylglutaryl-CoA lyase (EC 4.1.3.4). Genes: FNAPI_5073 (A0A8H5NBA2)
  (3S)-3-hydroxy-3-methylglutaryl-CoA = acetoacetate + acetyl-CoA [RHEA:24404]
